Pathway: Folate biosynthesis - Marixanthomonas sp. SCSIO 43207
KEGG pathway marx00790
Organism: Marixanthomonas sp. SCSIO 43207 (Prokaryotes > Bacteria > Bacteroidota > Marixanthomonas)
Derived from the reference map by orthology, which does not show that the pathway is active here.
Class: Metabolism > Metabolism of cofactors and vitamins

Tetrahydrofolate biosynthesis, GTP => THF (module M00126, partly present):
Step 1: GTP => Formamidopyrimidine nucleoside triphosphate. GTP + H2O <=> Formamidopyrimidine nucleoside triphosphate (R00428, EC 3.5.4.16). Catalysed by GTP cyclohydrolase IA: folE (INR76_00975), folE (INR76_06485), folE (INR76_11630).
Step 2: Formamidopyrimidine nucleoside triphosphate => 2,5-Diaminopyrimidine nucleoside triphosphate. Formamidopyrimidine nucleoside triphosphate + H2O <=> 2,5-Diaminopyrimidine nucleoside triphosphate + Formate (R05046, EC 3.5.4.16). Catalysed by GTP cyclohydrolase IA: folE.
Step 3: 2,5-Diaminopyrimidine nucleoside triphosphate <=> 2,5-Diamino-6-(5'-triphosphoryl-3',4'-trihydroxy-2'-oxopentyl)-amino-4-oxopyrimidine (R05048, EC 3.5.4.16). Catalysed by GTP cyclohydrolase IA: folE.
Step 4: 2,5-Diamino-6-(5'-triphosphoryl-3',4'-trihydroxy-2'-oxopentyl)-amino-4-oxopyrimidine => 7,8-Dihydroneopterin 3'-triphosphate. 7,8-Dihydroneopterin 3'-triphosphate + H2O <=> 2,5-Diamino-6-(5'-triphosphoryl-3',4'-trihydroxy-2'-oxopentyl)-amino-4-oxopyrimidine (R04639, EC 3.5.4.16). Catalysed by GTP cyclohydrolase IA: folE.
Step 5: 7,8-Dihydroneopterin 3'-triphosphate => Dihydroneopterin phosphate. Reaction R04638. No gene is listed for this step.
Step 6: Dihydroneopterin phosphate => 7,8-Dihydroneopterin. Reaction R04621. No gene is listed for this step.
- Alternative to steps 5-6: 7,8-Dihydroneopterin 3'-triphosphate => 7,8-Dihydroneopterin. 7,8-Dihydroneopterin 3'-triphosphate + 3 H2O <=> 7,8-Dihydroneopterin + 3 Orthophosphate (R04620, EC 3.1.3.1). Catalysed by alkaline phosphatase: INR76_06995; alkaline phosphatase D: INR76_13620.
Step 7: 7,8-Dihydroneopterin => 6-(Hydroxymethyl)-7,8-dihydropterin. 7,8-Dihydroneopterin <=> Glycolaldehyde + 6-(Hydroxymethyl)-7,8-dihydropterin (R03504, EC 4.1.2.25). Catalysed by 7,8-dihydroneopterin aldolase/epimerase/oxygenase: folB (INR76_04100).
Step 8: 6-(Hydroxymethyl)-7,8-dihydropterin => 6-Hydroxymethyl-7,8-dihydropterin diphosphate. Reaction R03503. No gene is listed for this step.
Step 9: From the product of step 7: 6-(Hydroxymethyl)-7,8-dihydropterin => Dihydropteroate. 6-(Hydroxymethyl)-7,8-dihydropterin + 4-Aminobenzoate <=> Dihydropteroate + H2O (R03066, EC 2.5.1.15). Catalysed by dihydropteroate synthase: folP (INR76_00860).
Step 10: From the product of step 8: 6-Hydroxymethyl-7,8-dihydropterin diphosphate => Dihydropteroate. 6-Hydroxymethyl-7,8-dihydropterin diphosphate + 4-Aminobenzoate <=> Diphosphate + Dihydropteroate (R03067, EC 2.5.1.15). Catalysed by dihydropteroate synthase: folP.
Step 11: Dihydropteroate => Dihydrofolate. ATP + Dihydropteroate + L-Glutamate <=> ADP + Orthophosphate + Dihydrofolate (R02237, EC 6.3.2.12, 6.3.2.17). Catalysed by dihydrofolate synthase / folylpolyglutamate synthase: INR76_06900.
Step 12: Dihydrofolate <=> Tetrahydrofolate. Tetrahydrofolate + NAD+ <=> Dihydrofolate + NADH + H+ (R00936, EC 1.5.1.3). Catalysed by dihydrofolate reductase: INR76_02040. Alternatively: Tetrahydrofolate + NADP+ <=> Dihydrofolate + NADPH + H+ (R00939, EC 1.5.1.3). Catalysed by dihydrofolate reductase: INR76_02040.

PreQ1 biosynthesis, GTP => 7-Aminomethyl-7-deazaguanine (module M00988, partly present):
Step 1: GTP => Formamidopyrimidine nucleoside triphosphate. Reaction R00428 (folE), as in step 1 of module M00126.
Step 2: Formamidopyrimidine nucleoside triphosphate => 2,5-Diaminopyrimidine nucleoside triphosphate. Reaction R05046 (folE), as in step 2 of module M00126.
Step 3: 2,5-Diaminopyrimidine nucleoside triphosphate => 2,5-Diamino-6-(5'-triphosphoryl-3',4'-trihydroxy-2'-oxopentyl)-amino-4-oxopyrimidine. Reaction R05048 (folE), as in step 3 of module M00126.
Step 4: 2,5-Diamino-6-(5'-triphosphoryl-3',4'-trihydroxy-2'-oxopentyl)-amino-4-oxopyrimidine => 7,8-Dihydroneopterin 3'-triphosphate. Reaction R04639 (folE), as in step 4 of module M00126.
Step 5: 7,8-Dihydroneopterin 3'-triphosphate => 6-Carboxy-5,6,7,8-tetrahydropterin. 7,8-Dihydroneopterin 3'-triphosphate + H2O <=> 6-Carboxy-5,6,7,8-tetrahydropterin + Acetaldehyde + Triphosphate (R09959, EC 4.1.2.50). Catalysed by 6-pyruvoyltetrahydropterin/6-carboxytetrahydropterin synthase: INR76_04590, INR76_08475.
Step 6: 6-Carboxy-5,6,7,8-tetrahydropterin => 7-Carboxy-7-carbaguanine. 6-Carboxy-5,6,7,8-tetrahydropterin <=> 7-Carboxy-7-carbaguanine + Ammonia (R10002, EC 4.3.99.3). Catalysed by 7-carboxy-7-deazaguanine synthase: INR76_07500.
Step 7: 7-Carboxy-7-carbaguanine => 7-Cyano-7-carbaguanine. Reaction R09978. No gene is listed for this step.
Step 8: 7-Cyano-7-carbaguanine => 7-Aminomethyl-7-carbaguanine. Reaction R07605. No gene is listed for this step.

Further reactions:
- GTP => 2,5-Diamino-6-(5-phospho-D-ribosylamino)pyrimidin-4(3H)-one. GTP + 4 H2O <=> Formate + 2,5-Diamino-6-(5-phospho-D-ribosylamino)pyrimidin-4(3H)-one + 2 Orthophosphate (R00425, EC 3.5.4.25). Catalysed by 3,4-dihydroxy 2-butanone 4-phosphate synthase / GTP cyclohydrolase II: ribB (INR76_09980).
- 7,8-Dihydroneopterin 3'-triphosphate => 6-Pyruvoyltetrahydropterin. 7,8-Dihydroneopterin 3'-triphosphate <=> 6-Pyruvoyltetrahydropterin + Triphosphate (R04286, EC 4.2.3.12). Catalysed by 6-pyruvoyltetrahydropterin/6-carboxytetrahydropterin synthase: INR76_04590, INR76_08475.
- 7,8-Dihydroneopterin => 7,8-Dihydroxanthopterin. 7,8-Dihydroneopterin + Oxygen <=> 7,8-Dihydroxanthopterin + Formate + Glycolaldehyde (R11037, EC 1.13.11.81). Catalysed by 7,8-dihydroneopterin aldolase/epimerase/oxygenase: folB.
- 7,8-Dihydroneopterin <=> 7,8-Dihydromonapterin (R11073, EC 5.1.99.8). Catalysed by 7,8-dihydroneopterin aldolase/epimerase/oxygenase: folB.
- Dihydrofolate <=> Folate. Dihydrofolate + NAD+ <=> Folate + NADH + H+ (R02235, EC 1.5.1.3). Catalysed by dihydrofolate reductase: INR76_02040.
- Folate => Tetrahydrofolate. Tetrahydrofolate + 2 NAD+ <=> Folate + 2 NADH + 2 H+ (R00937, EC 1.5.1.3). Catalysed by dihydrofolate reductase: INR76_02040.
- Tetrahydrofolate <=> THF-L-glutamate. ATP + Tetrahydrofolate + L-Glutamate <=> ADP + Orthophosphate + THF-L-glutamate (R00942, EC 6.3.2.17). Catalysed by dihydrofolate synthase / folylpolyglutamate synthase: INR76_06900.
- Folate => Tetrahydrofolate. Tetrahydrofolate + 2 NADP+ <=> Folate + 2 NADPH + 2 H+ (R00940, EC 1.5.1.3). Catalysed by dihydrofolate reductase: INR76_02040.
- Dihydrofolate <=> Folate. Dihydrofolate + NADP+ <=> Folate + NADPH + H+ (R02236, EC 1.5.1.3). Catalysed by dihydrofolate reductase: INR76_02040.
- Tetrahydrobiopterin => 4a-Hydroxytetrahydrobiopterin. L-Phenylalanine + Tetrahydrobiopterin + Oxygen <=> L-Tyrosine + 4a-Hydroxytetrahydrobiopterin (R07211, EC 1.14.16.1). Catalysed by phenylalanine-4-hydroxylase: INR76_01905.
- 4a-Hydroxytetrahydrobiopterin => Dihydrobiopterin. 4a-Hydroxytetrahydrobiopterin <=> Dihydrobiopterin + H2O (R04734, EC 4.2.1.96). Catalysed by 4a-hydroxytetrahydrobiopterin dehydratase: INR76_11205.
- 7,8-Dihydrobiopterin => Tetrahydrobiopterin. Tetrahydrobiopterin + NADP+ <=> 7,8-Dihydrobiopterin + NADPH + H+ (R11765, EC 1.5.1.3). Catalysed by dihydrofolate reductase: INR76_02040.
- Chorismate => 4-Amino-4-deoxychorismate. Chorismate + L-Glutamine <=> 4-Amino-4-deoxychorismate + L-Glutamate (R01716, EC 2.6.1.85). Catalysed by para-aminobenzoate synthetase component I: pabB (INR76_10075).
- THF-polyglutamate <=> THF-polyglutamate. ATP + THF-polyglutamate(n) + L-Glutamate <=> ADP + Orthophosphate + THF-polyglutamate(n+1) (R04241, EC 6.3.2.17). Catalysed by dihydrofolate synthase / folylpolyglutamate synthase: INR76_06900.
